EMBL GEMs Ensifer sojae CCBAU 05684: Anaplerotic Reactions
Organism: Ensifer sojae CCBAU 05684
6 reactions and 8 genes.
The model file names no subsystems; reactions are grouped by the subsystem or pathway that their identifiers have in BiGG, VMH, KEGG or MetaCyc, so a group may be only a fragment of its pathway.

1. Isocitrate lyase, EC 4.1.3.1
   Isocitrate -> Glyoxylate + Succinate  (cytosol)
   Genes: WP_034851901.1

2. Malate synthase, EC 2.3.3.9
   Acetyl-CoA + Glyoxylate + H2O -> CoA + H+ + L-Malate  (cytosol)
   Genes: WP_034852538.1

3. Malic enzyme (NADP), EC 1.1.1.40
   L-Malate + NADP+ -> CO2 + NADPH + Pyruvate  (cytosol)
   Genes: WP_034853768.1 or WP_034857532.1

4. Inorganic diphosphatase, EC 3.6.1.1
   H2O + Diphosphate -> H+ + 2 Phosphate  (cytosol)
   Genes: WP_034852980.1 or WP_034854625.1 or WP_085938988.1

5. Inorganic triphosphatase, EC 3.6.1.25
   H2O + Inorganic triphosphate -> H+ + Phosphate + Diphosphate  (cytosol)
   Genes: WP_034854625.1 or WP_085938988.1

6. Phosphoenolpyruvate carboxykinase, EC 4.1.1.49
   ATP + Oxaloacetate -> ADP + CO2 + Phosphoenolpyruvate  (cytosol)
   Genes: WP_034852562.1